One subsystem of Path2Models BMID000000142098, a genome-scale metabolic model of Mycobacterium liflandii (strain 128FXT): 8 reactions and 5 genes.
The model assigns no subsystems; reactions are grouped by the KEGG pathway of their KEGG reaction, so a group may be only a fragment of its pathway. Arrows are two-way because the pipeline did not curate directions.

1. Pyridoxamine:oxygen oxidoreductase (deaminating), EC 1.4.3.5
   H2O + dioxygen + pyridoxaminium(1+) ⇌ NH4(+) + hydrogen peroxide + pyridoxal  (intracellular)
   Genes: MULP_04857
   KEGG R01710

2. Pyridoxamine-5'-phosphate:oxygen oxidoreductase (deaminating), EC 1.4.3.5
   H2O + pyridoxamine 5'-phosphate(1-) + dioxygen ⇌ NH4(+) + pyridoxal 5'-phosphate + hydrogen peroxide  (intracellular)
   Genes: MULP_04857
   KEGG R00277

3. Pyridoxal 5-phosphate synthase, EC 4.3.3.6
   H(+) + pyridoxal 5'-phosphate + 3 H2O + L-glutamate + phosphate ⇌ D-ribulose 5-phosphate(2-) + L-glutamine zwitterion + D-glyceraldehyde 3-phosphate  (intracellular)
   Genes: MULP_03057 or MULP_03059
   KEGG R07456

4. Pyridoxine 5-phosphate:oxygen oxidoreductase, EC 1.4.3.5
   dioxygen + pyridoxine 5'-phosphate(2-) ⇌ pyridoxal 5'-phosphate + hydrogen peroxide  (intracellular)
   Genes: MULP_04857
   KEGG R00278

5. Pyridoxine:oxygen oxidoreductase (deaminating), EC 1.1.3.12, 1.4.3.5
   dioxygen + pyridoxine ⇌ hydrogen peroxide + pyridoxal  (intracellular)
   Genes: MULP_04857
   KEGG R01711

6. Pyridoxine:NADP+ 4-oxidoreductase, EC 1.1.1.65
   H(+) + pyridoxal + NADPH ⇌ pyridoxine + NADP(+)  (intracellular)
   Genes: MULP_04857
   KEGG R01708

7. O-Phospho-4-hydroxy-L-threonine phospho-lyase (adding water), EC 4.2.3.1
   H2O + 4-(phosphonooxy)-L-threonine ⇌ 4-hydroxy-L-threonine + phosphate  (intracellular)
   Genes: MULP_04267
   KEGG R05086

8. O-Phospho-4-hydroxy-L-threonine:2-oxoglutarate aminotransferase, EC 2.6.1.52
   2-oxoglutarate + 4-(phosphonooxy)-L-threonine ⇌ (R)-3-hydroxy-2-oxo-4-(phosphonatoooxy)butanoate + L-glutamate  (intracellular)
   Genes: MULP_04863
   KEGG R05085

Subsystem: Vitamin B6 metabolism